Organism: Pseudomonas trivialis. Proteins placed by automatic annotation (unreviewed entries).

Sub-pathway: ppGpp from GDP
Step 1 of 1: guanosine-3',5'-bis(diphosphate) 3'-diphosphatase (EC 3.1.7.2). Genes: AA957_15155 (A0A0H5AST4)
  guanosine 3',5'-bis(diphosphate) + H2O = GDP + diphosphate + H(+) [RHEA:14253]

Pathway: ppGpp biosynthesis (purine metabolism) in Pseudomonas trivialis.
